EMBL GEMs Pseudomonas flexibilis JCM 14085: Galactose metabolism
Organism: Pseudomonas flexibilis JCM 14085
3 reactions.
The model file names no subsystems; reactions are grouped by the subsystem or pathway that their identifiers have in BiGG, VMH, KEGG or MetaCyc, so a group may be only a fragment of its pathway.

1. Galactose 1 phosphate uridylyltransferase, EC 2.7.7.64
   Alpha-D-Galactose 1-phosphate + H+ + UTP ⇌ Diphosphate + UDPgalactose  (cytosol)

2. Beta-glucuronidase (tryptophanyl)
   H2O + Tryptophanyl-beta-D-glucuronide → D-Glucuronate + H+ + L-Tryptophan  (cytosol)

3. Glucuronosyltransferase (tryptophanyl)
   L-Tryptophan + UDP-D-glucuronate ⇌ UDP + Tryptophanyl-beta-D-glucuronide  (cytosol)